Oxidative phosphorylation - Gluconobacter frateurii
KEGG pathway gfa00190
Organism: Gluconobacter frateurii (Prokaryotes > Bacteria > Alphaproteobacteria > Gluconobacter)
Derived from the reference map by orthology, which does not show that the pathway is active here.
Class: Metabolism > Energy metabolism

## Genes
petA (MKW11_12655): ubiquinol-cytochrome c reductase iron-sulfur subunit [K00411; EC 7.1.1.8]
MKW11_12660: cytochrome b N-terminal domain-containing protein [K00412]
MKW11_01535: cytochrome ubiquinol oxidase subunit I [K00425; EC 7.1.1.7]
cydB (MKW11_01540): cytochrome d ubiquinol oxidase subunit II [K00426; EC 7.1.1.7]
MKW11_10040: RNA degradosome polyphosphate kinase [K00937; EC 2.7.4.1]
ppa (MKW11_04095): inorganic diphosphatase [K01507; EC 3.6.1.1]
atpA (MKW11_06920): F0F1 ATP synthase subunit alpha [K02111; EC 7.1.2.2, 7.2.2.1]
atpD (MKW11_06930): F0F1 ATP synthase subunit beta [K02112; EC 7.1.2.2, 7.2.2.1]
atpH (MKW11_06915): F-type H+-transporting ATPase subunit delta [K02113]
atpC (MKW11_06935): F-type H+-transporting ATPase subunit epsilon [K02114]
MKW11_05985: ATP synthase subunit C family protein [K02128]
MKW11_09710: heme o synthase [K02257; EC 2.5.1.141]
MKW11_09705: cbb3-type cytochrome c oxidase subunit I [K02274; EC 7.1.1.9]
cyoA (MKW11_09925): ubiquinol oxidase subunit II [K02297; EC 7.1.1.3]
cyoB (MKW11_09930): cytochrome o ubiquinol oxidase subunit I [K02298; EC 7.1.1.3]
cyoC (MKW11_09935): cytochrome o ubiquinol oxidase subunit III [K02299]
cyoD (MKW11_09940): cytochrome o ubiquinol oxidase subunit IV [K02300]
MKW11_08595: NAD(P)/FAD-dependent oxidoreductase [K03885; EC 1.6.5.9]
MKW11_13120: NAD(P)/FAD-dependent oxidoreductase [K03885; EC 1.6.5.9]
MKW11_14050: NAD(P)/FAD-dependent oxidoreductase [K03885; EC 1.6.5.9]

## Modules complete in this genome
Cytochrome bc1 complex respiratory unit (M00151)
Cytochrome o ubiquinol oxidase (M00417)
